Tricarboxylic acid cycle in Bacillus salacetis

Class: Carbohydrate metabolism. Proteins placed by automatic annotation (unreviewed entries).

Sub-pathway: (S)-malate from fumarate
Step 1 of 1: fumarate hydratase (EC 4.2.1.2). Genes: fumC (D3H55_16110, A0A3A1QT82)
  (S)-malate = fumarate + H2O [RHEA:12460]

Sub-pathway: oxaloacetate from (S)-malate (quinone route)
Step 1 of 1: malate dehydrogenase (quinone) (EC 1.1.5.4). Genes: mqo (D3H55_20590, A0A3A1QPP4)
  (S)-malate + a quinone = a quinol + oxaloacetate [RHEA:46012]

Sub-pathway: isocitrate from oxaloacetate
Step 1 of 2: citrate synthase (unknown stereospecificity) (EC 2.3.3.16); citrate (Si)-synthase (EC 2.3.3.1). Genes: D3H55_18190 (A0A3A1QRA0)
  oxaloacetate + acetyl-CoA + H2O = citrate + CoA + H(+) [RHEA:16845]
Step 2 of 2: aconitate hydratase (EC 4.2.1.3). Genes: acnA (D3H55_02300, A0A3A1R5R7)
  citrate = D-threo-isocitrate [RHEA:10336]

Sub-pathway: succinate from succinyl-CoA (ligase route)
Step 1 of 1: succinate--CoA ligase (ADP-forming) (EC 6.2.1.5); succinate--CoA ligase (GDP-forming) (EC 6.2.1.4). Genes: sucC (D3H55_05655, A0A3A1R2V3), sucD (D3H55_05660, A0A3A1R4N2)
  succinate + ATP + CoA = succinyl-CoA + ADP + phosphate [RHEA:17661]
  GTP + succinate + CoA = succinyl-CoA + GDP + phosphate [RHEA:22120]
